Type IVB secretion/DNA transfer system in Methanospirillum hungatei JF-1

Genome GCF_000013445.1 (Euryarchaeota); 1 of 7 orthologous groups present.

- DotG, Type IVB secretion/DNA transfer system protein DotG/IcmE, contains pentapeptide repeats (COG1357): MHUN_RS12540 (WP_011449369.1, 123 aa)
Not found in this genome: DotC (COG6034), DotD (COG6035), DotE (COG6036), DotF (COG6037), DotH (COG6038), DotN (COG6039)
